A KEGG organism pathway
Organism: Mucilaginibacter sp. cycad4 (Prokaryotes > Bacteria > Bacteroidota > Mucilaginibacter)
Genes are placed on KEGG's reference pathway by orthology. The organism may not use every step.

## Reaction sequence 1
Step 1: D-Galacturonate <=> D-Tagaturonate (R01983, EC 5.3.1.12). Catalysed by glucuronate isomerase: uxaC (SNE26_08455).
Step 2: D-Tagaturonate => D-Altronate. D-Altronate + NAD+ <=> D-Tagaturonate + NADH + H+ (R02555, EC 1.1.1.58). Catalysed by tagaturonate reductase: SNE26_15700.
Step 3: D-Altronate => 2-Dehydro-3-deoxy-D-gluconate. D-Altronate <=> 2-Dehydro-3-deoxy-D-gluconate + H2O (R01540, EC 4.2.1.7). Catalysed by altronate hydrolase: SNE26_15695, SNE26_16175.
Step 4: 2-Dehydro-3-deoxy-D-gluconate <=> 2-Dehydro-3-deoxy-6-phospho-D-gluconate. ATP + 2-Dehydro-3-deoxy-D-gluconate <=> ADP + 2-Dehydro-3-deoxy-6-phospho-D-gluconate (R01541, EC 2.7.1.45). Catalysed by 2-dehydro-3-deoxygluconokinase: SNE26_08460.
Step 5: 2-Dehydro-3-deoxy-6-phospho-D-gluconate <=> Pyruvate + D-Glyceraldehyde 3-phosphate. 2-Dehydro-3-deoxy-6-phospho-D-gluconate <=> D-Glyceraldehyde 3-phosphate + Pyruvate (R05605, EC 4.1.2.14). Catalysed by 2-dehydro-3-deoxyphosphogluconate aldolase / (4S)-4-hydroxy-2-oxoglutarate aldolase: SNE26_08465.

## Further reactions
  UDP-glucose <=> UDP-glucuronate. UDP-glucose + H2O + 2 NAD+ <=> UDP-glucuronate + 2 NADH + 2 H+ (R00286, EC 1.1.1.22). Catalysed by UDPglucose 6-dehydrogenase: SNE26_00475, SNE26_29435.
  beta-D-Glucuronoside => D-Glucuronate. H2O + beta-D-Glucuronoside <=> D-Glucuronate + Alcohol (R01478, EC 3.2.1.31). Catalysed by beta-glucuronidase: SNE26_03590.
  D-Xylulose <=> D-Xylulose 5-phosphate. ATP + D-Xylulose <=> ADP + D-Xylulose 5-phosphate (R01639, EC 2.7.1.17). Catalysed by xylulokinase: SNE26_08440.
  Pectin => Pectate. Pectin + n H2O <=> n Methanol + Pectate (R02362, EC 3.1.1.11). Catalysed by pectinesterase: SNE26_15710.
  D-Glucuronate <=> D-Fructuronate (R01482, EC 5.3.1.12). Catalysed by glucuronate isomerase: uxaC.
  D-Mannonate <=> 2-Dehydro-3-deoxy-D-gluconate. D-Mannonate <=> 2-Dehydro-3-deoxy-D-gluconate + H2O (R05606, EC 4.2.1.8). Catalysed by mannonate dehydratase: uxuA (SNE26_12795), uxuA (SNE26_26855).
  3-Dehydro-L-gulonate <=> (4R,5S)-4,5,6-Trihydroxy-2,3-dioxohexanoate. 3-Dehydro-L-gulonate + NAD+ <=> (4R,5S)-4,5,6-Trihydroxy-2,3-dioxohexanoate + NADH + H+ (R02637, EC 1.1.1.130). Catalysed by 3-dehydro-L-gulonate 2-dehydrogenase: yiaK (SNE26_18145).
  3-Dehydro-L-gulonate <=> (4R,5S)-4,5,6-Trihydroxy-2,3-dioxohexanoate. 3-Dehydro-L-gulonate + NADP+ <=> (4R,5S)-4,5,6-Trihydroxy-2,3-dioxohexanoate + NADPH + H+ (R02639, EC 1.1.1.130). Catalysed by 3-dehydro-L-gulonate 2-dehydrogenase: yiaK.
  L-Xylulose <=> L-Lyxose (R01906, EC 5.3.1.-). Catalysed by L-rhamnose isomerase / sugar isomerase: SNE26_16085.
  2-Dehydro-3-deoxy-D-xylonate => 2,5-Dioxopentanoate. 2-Dehydro-3-deoxy-D-xylonate <=> 2,5-Dioxopentanoate + H2O (R09186, EC 4.2.1.141). Catalysed by 2-dehydro-3-deoxy-D-arabinonate dehydratase: SNE26_27135.
  2,5-Dioxopentanoate => 2-Oxoglutarate. 2,5-Dioxopentanoate + NADP+ + H2O <=> 2-Oxoglutarate + NADPH + H+ (R00264, EC 1.2.1.26). Catalysed by 2,5-dioxopentanoate dehydrogenase: SNE26_15310.
  D-Xylose <=> D-Xylulose (R01432, EC 5.3.1.5). Catalysed by xylose isomerase: xylA (SNE26_08445).
  Xylitol => D-Xylose. Xylitol + Oxygen <=> D-Xylose + Hydrogen peroxide (R07152, EC 1.1.3.41). Catalysed by alditol oxidase: SNE26_12760.
  Pectate => 4-(4-Deoxy-alpha-D-gluc-4-enuronosyl)-D-galacturonate. Pectate <=> 4-(4-Deoxy-alpha-D-gluc-4-enuronosyl)-D-galacturonate + Pectate (R02361, EC 4.2.2.2). Catalysed by pectate lyase: SNE26_05370.
  4-(4-Deoxy-alpha-D-gluc-4-enuronosyl)-D-galacturonate => 5-Dehydro-4-deoxy-D-glucuronate. 4-(4-Deoxy-alpha-D-gluc-4-enuronosyl)-D-galacturonate <=> 2 5-Dehydro-4-deoxy-D-glucuronate (R04382, EC 4.2.2.6). Catalysed by oligogalacturonide lyase: SNE26_06615.
  5-Dehydro-4-deoxy-D-glucuronate <=> (4S)-4,6-Dihydroxy-2,5-dioxohexanoate (R04383, EC 5.3.1.17). Catalysed by 4-deoxy-L-threo-5-hexosulose-uronate ketol-isomerase: kduI (SNE26_15935).
  Digalacturonate => 4-Deoxy-L-threo-hex-4-enopyranuronate. Digalacturonate <=> 4-Deoxy-L-threo-hex-4-enopyranuronate + D-Galacturonate (R13198, EC 4.2.2.6). Catalysed by oligogalacturonide lyase: SNE26_06615.
  D-Ribulose 5-phosphate <=> D-Xylulose 5-phosphate (R01529, EC 5.1.3.1). Catalysed by ribulose-phosphate 3-epimerase: rpe (SNE26_06225).
  D-Ribulose <=> D-Ribulose 5-phosphate. ATP + D-Ribulose <=> ADP + D-Ribulose 5-phosphate (R01526, EC 2.7.1.16). Catalysed by L-ribulokinase: SNE26_18080.
  L-Arabinose <=> L-Ribulose (R01761, EC 5.3.1.4). Catalysed by L-arabinose isomerase: araA (SNE26_18065).
  L-Ribulose <=> L-Ribulose 5-phosphate. ATP + L-Ribulose <=> ADP + L-Ribulose 5-phosphate (R02439, EC 2.7.1.16). Catalysed by L-ribulokinase: SNE26_18080.
  L-Ribulose 5-phosphate <=> D-Xylulose 5-phosphate (R05850, EC 5.1.3.4). Catalysed by L-ribulose-5-phosphate 4-epimerase: SNE26_18075.

The pathway described above: Pentose and glucuronate interconversions - Mucilaginibacter sp. cycad4
KEGG pathway muy00040
Class: Metabolism > Carbohydrate metabolism

## Modules complete in this genome
  Galacturonate degradation, bacteria, galacturonate => pyruvate + glyceraldehyde-3P (M00631)
